Organism: Streptomyces thermolilacinus SPC6. Proteins placed by automatic annotation (unreviewed entries).

Sub-pathway: isocitrate from oxaloacetate
Step 1 of 2: citrate synthase (unknown stereospecificity) (EC 2.3.3.16); citrate (Si)-synthase (EC 2.3.3.1). Genes: J116_018835 (A0A1D3DV65)
  oxaloacetate + acetyl-CoA + H2O = citrate + CoA + H(+) [RHEA:16845]
Step 2 of 2: aconitate hydratase (EC 4.2.1.3). Genes: J116_004680 (A0A1D3DZU9)
  citrate = D-threo-isocitrate [RHEA:10336]

Sub-pathway: succinyl-CoA from 2-oxoglutarate (dehydrogenase route)
Step 1 of 1: dihydrolipoyllysine-residue succinyltransferase (EC 2.3.1.61); oxoglutarate dehydrogenase (succinyl-transferring) (EC 1.2.4.2); 2-hydroxy-3-oxoadipate synthase (EC 2.2.1.5); 2-oxoglutarate decarboxylase (EC 4.1.1.71). Genes: kgd (J116_008100, A0A1D3DQ36)
  N(6)-[(R)-dihydrolipoyl]-L-lysyl-[protein] + succinyl-CoA = N(6)-[(R)-S(8)-succinyldihydrolipoyl]-L-lysyl-[protein] + CoA [RHEA:15213]
  N(6)-[(R)-lipoyl]-L-lysyl-[protein] + 2-oxoglutarate + H(+) = N(6)-[(R)-S(8)-succinyldihydrolipoyl]-L-lysyl-[protein] + CO2 [RHEA:12188]
  glyoxylate + 2-oxoglutarate + H(+) = 2-hydroxy-3-oxoadipate + CO2 [RHEA:14341]
  2-oxoglutarate + H(+) = succinate semialdehyde + CO2 [RHEA:10524]

Sub-pathway: succinate from succinyl-CoA (ligase route)
Step 1 of 1: succinate--CoA ligase (ADP-forming) (EC 6.2.1.5); succinate--CoA ligase (GDP-forming) (EC 6.2.1.4). Genes: sucD (J116_009965, A0A1D3DQZ5), sucC (J116_009970, A0A1D3DQZ7)
  succinate + ATP + CoA = succinyl-CoA + ADP + phosphate [RHEA:17661]
  GTP + succinate + CoA = succinyl-CoA + GDP + phosphate [RHEA:22120]

Sub-pathway: fumarate from succinate (eukaryal route)
Step 1 of 1: succinate dehydrogenase (EC 1.3.5.1). Genes: J116_009760 (A0A1D3DQW2)
  a quinone + succinate = fumarate + a quinol [RHEA:40523]

Sub-pathway: (S)-malate from fumarate
Step 1 of 1: fumarate hydratase (EC 4.2.1.2). Genes: aspA (J116_009045, A0A1D3E045)
  (S)-malate = fumarate + H2O [RHEA:12460]

Not placed at a step:
Other members. Genes: J116_015800 (A0A1D3DTS6)

Pathway: tricarboxylic acid cycle (carbohydrate metabolism) in Streptomyces thermolilacinus SPC6.
